AMP biosynthesis via de novo pathway in Streptomyces armeniacus

Class: Purine metabolism. Proteins placed by automatic annotation (unreviewed entries).

Sub-pathway: AMP from IMP
Step 1 of 2: adenylosuccinate synthase (EC 6.3.4.4). Genes: purA (DVA86_03310, A0A345XJK1)
  IMP + L-aspartate + GTP = N(6)-(1,2-dicarboxyethyl)-AMP + GDP + phosphate + 2 H(+) [RHEA:15753]
Step 2 of 2: adenylosuccinate lyase (EC 4.3.2.2). Genes: DVA86_15095 (A0A345XQ71)
  N(6)-(1,2-dicarboxyethyl)-AMP = fumarate + AMP [RHEA:16853]
  (2S)-2-[5-amino-1-(5-phospho-beta-D-ribosyl)imidazole-4-carboxamido]succinate = 5-amino-1-(5-phospho-beta-D-ribosyl)imidazole-4-carboxamide + fumarate [RHEA:23920]
